L-ascorbate biosynthesis in Genlisea aurea

Class: Cofactor biosynthesis. Proteins placed by automatic annotation (unreviewed entries).

Other members. Genes: M569_04777 (S8E2S9)
